Clusters of the STRING functional association network
Organism: Nitrososphaera viennensis EN76
Each line gives the genes, then the name.

AIC16505.1, AIC16506.1, AIC16507.1, AIC16508.1, AIC16509.1, AIC16510.1 -> Mixed, incl. Beta-Casp domain, and Sialidase superfamily
AIC15328.1, AIC15329.1, AIC15330.1, AIC15331.1, AIC15332.1, AIC15499.1, AIC15500.1, AIC15501.1, AIC15503.1, AIC15504.1, merA, NVIE_RS06145 -> Mixed, incl. AhpC/TSA family, and Cell redox homeostasis
AIC15499.1, AIC15500.1, AIC15501.1, AIC15503.1, NVIE_RS06145 -> Mixed, incl. Thioredoxin, conserved site, and HxlR-like helix-turn-helix
AIC15328.1, AIC15329.1, AIC15330.1, AIC15331.1, AIC15332.1 -> Mixed, incl. Antioxidant activity
AIC14498.1, AIC14499.1, AIC14501.1, AIC14503.1, AIC14504.1, NVIE_RS01505 -> Mixed, incl. Glutamine amidotransferase domain containing protein ChyE-like, and TOPRIM domain
AIC14231.1, AIC14232.1, AIC14234.1, AIC14235.1, nirK, amoC1, AIC14238.1, amoC2, AIC14612.1, AIC14989.1, glmS1, glmS2, AIC15337.1, amoC3, glnA, glnA2, amoC4, AIC16184.1, AIC16427.1, AIC16502.1, AIC17002.1, amoA, amoX, AIC17005.1, AIC17007.1, AIC17008.1, amoB, AIC17125.1, amoC6, AIC17129.1, NVIE_RS15755, NVIE_2916 -> Mixed, incl. Nitrogen metabolism, and Amino sugar and nucleotide sugar metabolism
AIC14231.1, AIC14232.1, AIC14234.1, AIC14235.1, nirK, amoC1, AIC14238.1, amoC2, AIC14612.1, AIC14989.1, glmS1, glmS2, AIC15337.1, amoC3, glnA, glnA2, amoC4, AIC16184.1, AIC16427.1, AIC16502.1, AIC17125.1, amoC6, AIC17129.1, NVIE_2916 -> Mixed, incl. Nitrogen metabolism, and SIS domain superfamily
nirK, amoC2, AIC14612.1, AIC14989.1, glmS1, glmS2, AIC15337.1, amoC3, glnA, glnA2, amoC4, AIC16184.1, AIC16427.1, AIC16502.1 -> Nitrogen metabolism, and SIS domain superfamily
AIC14989.1, glmS1, glmS2, glnA, glnA2 -> SIS domain superfamily, and Ammonia ligase activity
nirK, amoC2, AIC14612.1, AIC16184.1, AIC16502.1 -> Nitrogen metabolism
AIC14231.1, AIC14232.1, AIC14234.1, AIC14235.1, amoC1, AIC14238.1 -> Mixed, incl. PKD domain, and Polyketide cyclase / dehydrase and lipid transport
AIC17002.1, amoA, amoX, AIC17005.1, AIC17007.1, AIC17008.1, amoB, NVIE_RS15755 -> Monooxygenase, and Transmembrane helix
AIC14423.1, AIC14424.1, AIC14425.1, AIC14426.1, AIC14427.1, amt1, AIC14429.1, AIC14585.1, AIC14586.1, AIC14587.1, glnB, AIC14994.1, AIC15571.1, AIC15694.1, AIC15695.1, AIC15696.1, AIC15698.1, AIC15775.1, AIC15778.1, AIC16293.1, AIC16294.1, AIC16295.1, AIC16297.1, amt2, amt3, AIC17090.1, AIC17091.1 -> Mixed, incl. Nitrogen regulatory protein PII, and Ammonia transport
AIC14423.1, AIC14424.1, AIC14425.1, AIC14426.1, AIC14427.1, amt1, AIC14429.1, AIC14585.1, AIC14586.1, AIC14587.1, glnB, AIC15571.1, AIC15694.1, AIC15695.1, AIC15696.1, AIC15698.1, AIC15775.1, AIC15778.1, AIC16297.1, amt2, amt3 -> Mixed, incl. Nitrogen regulatory protein PII, and Ammonia transport
amt1, glnB, AIC15571.1, AIC15694.1, AIC15695.1, AIC15696.1, AIC15698.1, AIC15775.1, AIC15778.1, amt2, amt3 -> Nitrogen regulatory protein PII, and Ammonia transport
amt1, glnB, AIC15571.1, AIC15698.1, amt2, amt3 -> Ammonia transport, and Nitrogen regulatory protein PII
AIC14423.1, AIC14424.1, AIC14425.1, AIC14426.1, AIC14427.1, AIC16297.1 -> DNA N-glycosylase activity, and TPR repeat
AIC16293.1, AIC16294.1, AIC16295.1, AIC17090.1, AIC17091.1 -> Tautomerase enzyme, and Bacterial PH domain
amoC5, AIC16672.1, AIC16676.1, AIC16677.1, NVIE_RS14950, NVIE_2467 -> Mixed, incl. Ammonia monooxygenase/methane monooxygenase, subunit C, and Zinc finger C2H2 superfamily
AIC14274.1, AIC15018.1, AIC15580.1, AIC15581.1, AIC15592.1, ureD, ureG, ureF, ureE, AIC15713.1, AIC15714.1, ureC1, ureB1, ureA1, AIC15718.1, AIC15719.1, AIC15720.1, AIC15721.1, AIC15722.1, AIC15723.1, AIC15724.1, AIC15725.1, AIC15726.1, AIC15727.1, AIC15728.1, AIC15730.1, AIC15731.1, AIC15734.1, ureA2, ureB2, ureC2, AIC15747.1, AIC16242.1, AIC17100.1, AIC17101.1 -> Mixed, incl. Nickel cation binding, and Urease complex
AIC14274.1, AIC15018.1, AIC15592.1, ureD, ureG, ureF, ureE, AIC15713.1, AIC15714.1, ureC1, ureB1, ureA1, AIC15718.1, AIC15719.1, AIC15720.1, AIC15721.1, AIC15734.1, ureA2, ureB2, ureC2, AIC15747.1, AIC16242.1, AIC17100.1, AIC17101.1 -> Mixed, incl. Nickel cation binding, and Urease complex
AIC14274.1, AIC15018.1, ureD, ureG, ureF, ureE, AIC15713.1, AIC15714.1, ureC1, ureB1, ureA1, AIC15718.1, AIC15719.1, AIC15734.1, ureA2, ureB2, ureC2, AIC15747.1 -> Nickel cation binding, and Urease complex
AIC15018.1, ureD, ureG, ureF, ureE, AIC15713.1, AIC15714.1, ureC1, ureB1, ureA1, ureA2, ureB2, ureC2 -> Nickel cation binding, and Urease complex
ureC1, ureB1, ureA1, ureA2, ureB2, ureC2 -> Urease activity
ureD, ureG, ureF, ureE, AIC15713.1, AIC15714.1 -> Mixed, incl. Nickel insertion, and Aminotransferases, class-I, pyridoxal-phosphate-binding site
AIC15592.1, AIC15720.1, AIC15721.1, AIC16242.1, AIC17100.1, AIC17101.1 -> Mixed, incl. Sodium/solute symporter, and Protein of unknown function (DUF2795)
rpl10e, rps8p, rps2p, rps7, fusA, rpl10p, rps12p -> Mixed, incl. Small ribosomal subunit, and EF-G domain III/V-like
AIC15722.1, AIC15723.1, AIC15724.1, AIC15725.1, AIC15726.1, AIC15727.1 -> Mixed, incl. ParB/RepB/Spo0J partition protein, and Universal stress protein A family
AIC14239.1, AIC14240.1, AIC14241.1, AIC14242.1, AIC14243.1, AIC14244.1, AIC14410.1, AIC14411.1, AIC14412.1, AIC14442.1, AIC14443.1, AIC14444.1, AIC14445.1, AIC14446.1, AIC14449.1, lysX1, lysW, AIC14456.1, AIC14457.1, AIC14730.1, AIC14803.1, AIC14805.1, AIC14806.1, AIC14808.1, AIC15350.1, AIC15351.1, AIC15354.1, AIC15452.1, AIC15453.1, aniA, AIC16038.1, AIC16117.1, AIC16119.1, AIC16120.1, AIC16262.1, AIC16456.1, AIC16457.1, AIC16622.1, AIC16684.1, AIC16739.1, AIC16741.1, AIC16742.1, AIC16743.1, AIC16871.1, AIC16967.1, AIC16968.1, AIC17266.1, AIC17267.1, AIC17268.1, NVIE_0539, NVIE_0612, NVIE_RS15175, NVIE_RS15965 -> Mixed, incl. Copper ion binding, and WD40/YVTN repeat-like-containing domain superfamily
AIC14239.1, AIC14240.1, AIC14241.1, AIC14242.1, AIC14243.1, AIC14244.1, AIC14442.1, AIC14443.1, AIC14444.1, AIC14445.1, AIC14446.1, AIC14449.1, lysX1, lysW, AIC14456.1, AIC14457.1, AIC14730.1, AIC14803.1, AIC14805.1, AIC14806.1, AIC14808.1, AIC15350.1, AIC15351.1, AIC15354.1, AIC15452.1, AIC15453.1, aniA, AIC16038.1, AIC16117.1, AIC16119.1, AIC16120.1, AIC16262.1, AIC16456.1, AIC16457.1, AIC16622.1, AIC16684.1, AIC16739.1, AIC16741.1, AIC16742.1, AIC16743.1, AIC16871.1, AIC16967.1, AIC16968.1, AIC17267.1, NVIE_0539, NVIE_0612, NVIE_RS15175, NVIE_RS15965 -> Mixed, incl. Copper ion binding, and WD40/YVTN repeat-like-containing domain superfamily
AIC14239.1, AIC14240.1, AIC14241.1, AIC14242.1, AIC14243.1, AIC14244.1, AIC14446.1, AIC14730.1, AIC14803.1, AIC14805.1, AIC14806.1, AIC14808.1, AIC15350.1, AIC15351.1, AIC15354.1, AIC15452.1, AIC15453.1, aniA, AIC16038.1, AIC16117.1, AIC16119.1, AIC16120.1, AIC16262.1, AIC16456.1, AIC16457.1, AIC16622.1, AIC16684.1, AIC16739.1, AIC16741.1, AIC16742.1, AIC16743.1, AIC16871.1, AIC16967.1, AIC16968.1, AIC17267.1, NVIE_0539, NVIE_0612, NVIE_RS15175, NVIE_RS15965 -> Mixed, incl. Copper ion binding, and WD40/YVTN repeat-like-containing domain superfamily
AIC14239.1, AIC14240.1, AIC14241.1, AIC14242.1, AIC14243.1, AIC14244.1, AIC14446.1, AIC14730.1, AIC14803.1, AIC14805.1, AIC14806.1, AIC14808.1, AIC15350.1, AIC15351.1, AIC15354.1, AIC15452.1, AIC15453.1, aniA, AIC16038.1, AIC16117.1, AIC16119.1, AIC16120.1, AIC16262.1, AIC16456.1, AIC16457.1, AIC16622.1, AIC16684.1, AIC16871.1, AIC16967.1, AIC16968.1, AIC17267.1, NVIE_0539, NVIE_0612, NVIE_RS15175 -> Mixed, incl. Cupredoxin, and WD40/YVTN repeat-like-containing domain superfamily
AIC14239.1, AIC14240.1, AIC14241.1, AIC14242.1, AIC14243.1, AIC14244.1, AIC14446.1, AIC14730.1, AIC15354.1, AIC15452.1, AIC15453.1, aniA, AIC16038.1, AIC16117.1, AIC16119.1, AIC16120.1, AIC16262.1, AIC16622.1, AIC16684.1, AIC16871.1, AIC16967.1, AIC16968.1, AIC17267.1, NVIE_0539 -> Mixed, incl. Cupredoxin, and YVTN beta-propeller repeat
AIC14446.1, AIC14730.1, AIC15354.1, AIC15452.1, AIC15453.1, aniA, AIC16038.1, AIC16117.1, AIC16119.1, AIC16120.1, AIC16262.1, AIC16622.1, AIC16684.1, AIC16871.1, AIC17267.1, NVIE_0539 -> Mixed, incl. Copper binding proteins, plastocyanin/azurin family, and YVTN beta-propeller repeat
AIC14446.1, AIC15354.1, AIC15452.1, AIC15453.1, aniA, AIC16038.1, AIC16262.1, AIC16622.1, AIC16684.1, AIC16871.1, AIC17267.1 -> Mixed, incl. Blue (type 1) copper protein, plastocyanin-type, and YVTN beta-propeller repeat
AIC14446.1, AIC15354.1, AIC16262.1, AIC16622.1, AIC16684.1, AIC17267.1 -> Blue (type 1) copper protein, plastocyanin-type, and Blue (type 1) copper domain
AIC14239.1, AIC14240.1, AIC14241.1, AIC14242.1, AIC14243.1 -> Mixed, incl. Multicopper oxidase, and Metal ion transmembrane transporter activity
AIC14803.1, AIC14805.1, AIC14806.1, AIC14808.1, NVIE_0612, NVIE_RS15175 -> Mixed, incl. Metallopeptidase, catalytic domain superfamily, and WD40/YVTN repeat-like-containing domain superfamily
AIC16739.1, AIC16741.1, AIC16742.1, AIC16743.1, NVIE_RS15965 -> Mixed, incl. DEAD/DEAH box helicase domain, and Copper ion binding
AIC14449.1, lysX1, lysW, AIC14456.1, AIC14457.1 -> Mixed, incl. ATP-grasp fold, RimK-type, and Lysine biosynthesis protein LysW
